A KEGG organism pathway
Organism: Sphingobacterium mizutaii (Prokaryotes > Bacteria > Bacteroidota > Sphingobacterium)
Projected from a reference pathway through KEGG orthologs, so not all of it need apply to this organism.
Only part of this genome's gene assignments is listed here.

Genes:
- secA (4412673_00018): preprotein translocase subunit SecA [K03070; EC 7.4.2.8]
- secY (4412673_03366): preprotein translocase subunit SecY [K03076]
- ffh (4412673_00685): Fifty-four homolog [K03106; EC 3.6.5.4]
- ftsY (4412673_00039): fused signal recognition particle receptor [K03110]
- tatAd_1 (4412673_00885): sec-independent protein translocase protein TatA [K03116]
- tatAd_2 (4412673_03112): sec-independent protein translocase protein TatA [K03116]
- tatC2 (4412673_00711): sec-independent protein translocase protein TatC [K03118]
- yajC (4412673_02910): preprotein translocase subunit YajC [K03210]
- yidC (4412673_00905): YidC/Oxa1 family membrane protein insertase [K03217]
- secDF (4412673_01317): SecD/SecF fusion protein [K12257]

Name of this pathway: Bacterial secretion system - Sphingobacterium mizutaii
KEGG pathway smiz03070
Class: Environmental Information Processing > Membrane transport

Gram-negative bacteria secrete a wide range of proteins whose functions include biogenesis of organelles, such as pilli and flagella, nutrient acquisition, virulence, and efflux of drugs and other toxins. Six distinct secretion systems have been shown to mediate protein export through the inner and outer membranes of Gram-negative bacteria. These pathways are highly conserved throughout the Gram-negative bacterial species. In Gram-positive bacteria, secreted proteins are commonly translocated across the single membrane by the Sec pathway or the two-arginine (Tat) pathway.
